L-tryptophan degradation via kynurenine pathway in Galdieria sulphuraria

Class: Amino-acid degradation. Proteins placed by automatic annotation (unreviewed entries).

Sub-pathway: L-kynurenine from L-tryptophan
Step 1 of 2: tryptophan 2,3-dioxygenase (EC 1.13.11.11). Genes: Gasu_36390 (M2WXW9)
  L-tryptophan + O2 = N-formyl-L-kynurenine [RHEA:24536]
